# Bacterial secretion system - Moraxella nasovis
KEGG pathway mns03070
Organism: Moraxella nasovis (Prokaryotes > Bacteria > other Gammaproteobacteria > Moraxella)
Derived from the reference map by orthology, which does not show that the pathway is active here.
Class: Environmental Information Processing > Membrane transport

Gram-negative bacteria secrete a wide range of proteins whose functions include biogenesis of organelles, such as pilli and flagella, nutrient acquisition, virulence, and efflux of drugs and other toxins. Six distinct secretion systems have been shown to mediate protein export through the inner and outer membranes of Gram-negative bacteria. These pathways are highly conserved throughout the Gram-negative bacterial species. In Gram-positive bacteria, secreted proteins are commonly translocated across the single membrane by the Sec pathway or the two-arginine (Tat) pathway.

## Genes
secD (LU293_09120): protein translocase subunit SecD [K03072]
secF (LU293_09115): protein translocase subunit SecF [K03074]
secE (LU293_06365): preprotein translocase subunit SecE [K03073]
secG (LU293_05565): preprotein translocase subunit SecG [K03075]
secY (LU293_03040): preprotein translocase subunit SecY [K03076]
yajC (LU293_09125): preprotein translocase subunit YajC [K03210]
yidC (LU293_05060): membrane protein insertase YidC [K03217]
secA (LU293_06595): preprotein translocase subunit SecA [K03070; EC 7.4.2.8]
ftsY (LU293_01380): signal recognition particle-docking protein FtsY [K03110]
secB (LU293_07710): protein-export chaperone SecB [K03071]
ffh (LU293_00750): signal recognition particle protein [K03106; EC 3.6.5.4]
tatA (LU293_05755): Sec-independent protein translocase subunit TatA [K03116]
tatC (LU293_05745): twin-arginine translocase subunit TatC [K03118]
